Alpha-ribazole biosynthesis in Komagataeibacter xylinus

Class: Nucleoside biosynthesis. Proteins placed by automatic annotation (unreviewed entries).

Sub-pathway: alpha-ribazole from 5,6-dimethylbenzimidazole
Step 1 of 2: nicotinate-nucleotide--dimethylbenzimidazole phosphoribosyltransferase (EC 2.4.2.21). Genes: cobT (CFR75_00080, A0A318PT17)
  5,6-dimethylbenzimidazole + nicotinate beta-D-ribonucleotide = alpha-ribazole 5'-phosphate + nicotinate + H(+) [RHEA:11196]
